Pentose phosphate pathway in Duganella alba

Class: Carbohydrate degradation. Proteins placed by automatic annotation (unreviewed entries).

Sub-pathway: D-ribose 5-phosphate from D-ribulose 5-phosphate (non-oxidative stage)
Step 1 of 1: ribose-5-phosphate isomerase (EC 5.3.1.6). Genes: rpiA (GJ697_10265, A0A6L5QFA9)
  aldehydo-D-ribose 5-phosphate = D-ribulose 5-phosphate [RHEA:14657]

Sub-pathway: D-glyceraldehyde 3-phosphate and beta-D-fructose 6-phosphate from D-ribose 5-phosphate and D-xylulose 5-phosphate (non-oxidative stage)
Step 2 of 3: transaldolase (EC 2.2.1.2). Genes: tal (GJ697_08295, A0A6L5QE65), tal (GJ697_10165, A0A6L5QF92), tal (GJ697_11765, A0A6L5QFN3)
  D-sedoheptulose 7-phosphate + D-glyceraldehyde 3-phosphate = D-erythrose 4-phosphate + beta-D-fructose 6-phosphate [RHEA:17053]

Sub-pathway: D-ribulose 5-phosphate from D-glucose 6-phosphate (oxidative stage)
Step 1 of 3: glucose-6-phosphate dehydrogenase (NADP(+)) (EC 1.1.1.49); glucose-6-phosphate dehydrogenase [NAD(P)(+)] (EC 1.1.1.363). Genes: zwf (GJ697_10190, A0A6L5QEM8)
  D-glucose 6-phosphate + NADP(+) = 6-phospho-D-glucono-1,5-lactone + NADPH + H(+) [RHEA:15841]

Not placed at a step:
Other members. Genes: gnd (GJ697_11755, A0A6L5QFI5)
